Protein lipoylation via endogenous pathway in Actinacidiphila paucisporea

Class: Protein modification. Proteins placed by automatic annotation (unreviewed entries).

Sub-pathway: protein N(6)-(lipoyl)lysine from octanoyl-[acyl-carrier-protein]
Step 1 of 2: lipoyl(octanoyl) transferase (EC 2.3.1.181). Genes: lipB (SAMN05216499_106323, A0A1M7E879)
  octanoyl-[ACP] + L-lysyl-[protein] = N(6)-octanoyl-L-lysyl-[protein] + holo-[ACP] + H(+) [RHEA:17665]
Step 2 of 2: lipoyl synthase (EC 2.8.1.8). Genes: lipA (SAMN05216499_106324, A0A1M7E838)
  [[Fe-S] cluster scaffold protein carrying a second [4Fe-4S](2+) cluster] + N(6)-octanoyl-L-lysyl-[protein] + 2 oxidized [2Fe-2S]-[ferredoxin] + 2 S-adenosyl-L-methionine + 4 H(+) = [[Fe-S] cluster scaffold protein] + N(6)-[(R)-dihydrolipoyl]-L-lysyl-[protein] + 4 Fe(3+) + 2 hydrogen sulfide + 2 5'-deoxyadenosine + 2 L-methionine + 2 reduced [2Fe-2S]-[ferredoxin] [RHEA:16585]
